Organism: Triticum aestivum
Source: MapMan bin assignment (PLAZA 5.0)

Genes assigned to this bin (6):
- LOC123141332 (26S proteasome non-ATPase regulatory subunit 1 homolog A)
- LOC123182717 (26S proteasome non-ATPase regulatory subunit 1 homolog A)
- LOC123046504 (26S proteasome non-ATPase regulatory subunit 1 homolog A)
- LOC123054362 (26S proteasome non-ATPase regulatory subunit 1 homolog A)
- LOC123190239 (26S proteasome non-ATPase regulatory subunit 1 homolog A)
- LOC123063908 (26S proteasome non-ATPase regulatory subunit 1 homolog A-like)

MapMan bin: Protein homeostasis > ubiquitin-proteasome system > 26S proteasome > 19S regulatory particle > non-ATPase components > regulatory component RPN2
Identifier: 19.2.5.2.2.2
Parent bin: Protein homeostasis > ubiquitin-proteasome system > 26S proteasome > 19S regulatory particle > non-ATPase components
